Oxidative phosphorylation in Borborobacter arsenicus

Class: Energy metabolism. Proteins placed by automatic annotation (unreviewed entries).

Member: cytochrome-c oxidase (EC 7.1.1.9). Genes: ctaD (EET67_24570, A0A432UZI7), ctaD (EET67_13835, A0A432V4Z6), ctaD (EET67_12460, A0A432V5N8), ccoN (EET67_10530, A0A432V792), ctaD (EET67_05760, A0A432VAJ6)
  4 Fe(II)-[cytochrome c] + O2 + 8 H(+)(in) = 4 Fe(III)-[cytochrome c] + 2 H2O + 4 H(+)(out) [RHEA:11436]
Other members. Genes: ccoP (EET67_10545, A0A432V7C3)
